# Protein modification > phosphorylation > TKL protein kinase superfamily > URK kinase families > protein kinase (URK-3)

Organism: Chenopodium quinoa
Source: MapMan bin assignment (PLAZA 5.0)

Genes assigned to this bin (2):
- AUR62004573
- AUR62022686

Identifier: 18.4.1.29.3
Parent bin: Protein modification > phosphorylation > TKL protein kinase superfamily > URK kinase families
